Glyoxylate cycle in Gossypium davidsonii

Class: Carbohydrate metabolism. Proteins placed by automatic annotation (unreviewed entries).

Sub-pathway: (S)-malate from isocitrate
Step 1 of 2: isocitrate lyase (EC 4.1.3.1). Genes: Godav_013845 (A0A7J8RI54), Godav_000828 (A0A7J8T0W3)
  D-threo-isocitrate = glyoxylate + succinate [RHEA:13245]
Step 2 of 2: malate synthase (EC 2.3.3.9). Genes: Godav_017074 (A0A7J8QTE3)
  glyoxylate + acetyl-CoA + H2O = (S)-malate + CoA + H(+) [RHEA:18181]
